Coenzyme A biosynthesis in Yersinia pseudotuberculosis IP 32953

Class: Cofactor biosynthesis. Proteins placed by automatic annotation (unreviewed entries).

Sub-pathway: CoA from (R)-pantothenate
Step 3 of 5: phosphopantothenoylcysteine decarboxylase (EC 4.1.1.36); phosphopantothenate--cysteine ligase (CTP) (EC 6.3.2.5). Genes: dfp (YPTB0045, Q66GD7)
  N-[(R)-4-phosphopantothenoyl]-L-cysteine + H(+) = (R)-4'-phosphopantetheine + CO2 [RHEA:16793]
  (R)-4'-phosphopantothenate + L-cysteine + CTP = N-[(R)-4-phosphopantothenoyl]-L-cysteine + CMP + diphosphate + H(+) [RHEA:19397]
